A KEGG organism pathway
Organism: Diuraphis noxia (Russian wheat aphid) (Eukaryotes > Animals > Insects > other Insecta)
Genes are placed on KEGG's reference pathway by orthology. The organism may not use every step.

Interactions and regulation (reference wiring, genes placed by orthology):
- spz5/107163677 [SPZ]/107167602 [SPZ] activates Toll-6 group (Toll-6, Tollo, 107164217 [TL], 107167966 [TL], 107168762 [TL]).
- Toll-6 group activates Myd88.
- 107161307 [IRAK4] binds Myd88 and 107168990 [IRAK1].
- Duox activates Hydrogen peroxide.
- Mekk1 activates lic by phosphorylation.
- lic activates 107162001 [P38] by phosphorylation.
- eff binds Uev1A.
- Uev1A binds 107162003 [UBE2N].
- 107169096 [MAP3K7] activates 107167783 [MAP2K7] by phosphorylation.
- 107169096 [MAP3K7] binds 107167923 [MAP3K7IP2].
- 107167783 [MAP2K7] activates bsk by phosphorylation.

Genes:
- 107171726: suppressor of tumorigenicity 14 protein homolog [K20674; EC 3.4.21.-]
- 107163677: protein spaetzle-like [K20694]
- 107167602: protein spaetzle-like [K20694]
- spz5 (107173896): uncharacterized protein LOC107173896 [K20694]
- 107164217: slit homolog 3 protein-like [K18809]
- Toll-6 (107167078): slit homolog 1 protein [K18809]
- 107167966: protein toll-like [K18809]
- 107168762: protein toll-like [K18809]
- Tollo (107174103): slit homolog 2 protein [K18809]
- Myd88 (107169682): myeloid differentiation primary response protein MyD88 [K04729]
- 107161307: interleukin-1 receptor-associated kinase 4-like isoform X1 [K04733; EC 2.7.11.1]
- 107168990: serine/threonine-protein kinase pelle-like [K04730; EC 2.7.11.1]
- 107166474: embryonic polarity protein dorsal-like [K09254]
- slmb (107163009): beta-TrCP isoform X1 [K03362]
- eff (107165406): ubiquitin-conjugating enzyme E2-17 kDa [K06689; EC 2.3.2.23]
- Uev1A (107171506): ubiquitin-conjugating enzyme E2 variant 2 [K10704]
- 107162003: ubiquitin-conjugating enzyme E2 N [K10580; EC 2.3.2.23]
- 107169096: mitogen-activated protein kinase kinase kinase 7-like isoform X1 [K04427; EC 2.7.11.25]
- 107167923: uncharacterized protein LOC107167923 [K04404]
- Mekk1 (107163878): mitogen-activated protein kinase kinase kinase 4 isoform X1 [K04428; EC 2.7.11.25]
- lic (107163491): dual specificity mitogen-activated protein kinase kinase 6 [K04432; EC 2.7.12.2]
- 107162001: mitogen-activated protein kinase 14B-like isoform X1 [K04441; EC 2.7.11.24]
- Duox (107163754): dual oxidase [K13411; EC 1.6.3.1, 1.11.1.-]
- 107167783: dual specificity mitogen-activated protein kinase kinase 7-like [K04431; EC 2.7.12.2]
- bsk (107172095): stress-activated protein kinase JNK isoform X1 [K04440; EC 2.7.11.24]
- Jra (107166782): transcription factor AP-1 [K04448]
- 107171665: transcription factor kayak-like [K09031]
- 107169047: ankyrin-3-like isoform X1 [K09255]
- 107171088: uncharacterized protein LOC107171088 [K09255]
- 107173987: uncharacterized protein LOC107173987 isoform X1 [K09255]
- casp (107167689): FAS-associated factor 1 isoform X1 [K20703]

The pathway described above: Toll and Imd signaling pathway - Diuraphis noxia (Russian wheat aphid)
KEGG pathway dnx04624
Class: Organismal Systems > Immune system
